Organism: Brassica napus
Source: MapMan bin assignment (PLAZA 5.0)

Genes assigned to this bin (12):
A01p12080 A03p52420 A05p24750 A08p14830 A08p15070 C01p14370 C03p82900 C03p83160 C05p32010 C05p38430 C07p27430 C07p50880

MapMan bin: Multi-process regulation > Programmed Cell Death (PCD) system > PCD regulatory protein (LSD/LOL)
Identifier: 27.2.1
Parent bin: Multi-process regulation > Programmed Cell Death (PCD) system
